Organism: Davidia involucrata
Source: MapMan bin assignment (PLAZA 5.0)

Genes assigned to this bin (1):
- Dinv41177

MapMan bin: RNA processing > RNA modification > adenosine deamination > TAD2-TAD3 tRNA adenosine deaminase complex > component TAD2
Identifier: 16.5.1.2.1
Parent bin: RNA processing > RNA modification > adenosine deamination > TAD2-TAD3 tRNA adenosine deaminase complex
